Organism: Pseudoselenomonas ruminis. Proteins placed by automatic annotation (unreviewed entries).

Sub-pathway: UMP from uracil
Step 1 of 1: uracil phosphoribosyltransferase (EC 2.4.2.9). Genes: upp (FZ040_11630, A0A5D6VYQ6)
  UMP + diphosphate = 5-phospho-alpha-D-ribose 1-diphosphate + uracil [RHEA:13017]

Sub-pathway: UMP from uridine
Step 1 of 1: uridine/cytidine kinase (EC 2.7.1.48). Genes: FZ040_01970 (A0A5D6WAI7)
  uridine + ATP = UMP + ADP + H(+) [RHEA:16825]
  cytidine + ATP = CMP + ADP + H(+) [RHEA:24674]

Pathway: UMP biosynthesis via salvage pathway (pyrimidine metabolism) in Pseudoselenomonas ruminis.
